Polypeptide chain elongation in Alkalispirillum mobile

Class: Protein biosynthesis. Proteins placed by automatic annotation (unreviewed entries).

Other members. Genes: efp (DFR31_0951, A0A498C7G4)
